Isopentenyl diphosphate biosynthesis via mevalonate pathway in Haloferax litoreum

Class: Isoprenoid biosynthesis. Proteins placed by automatic annotation (unreviewed entries).

Sub-pathway: isopentenyl diphosphate from (R)-mevalonate
Step 1 of 3: mevalonate kinase (EC 2.7.1.36). Genes: mvk (GJR96_10780, A0A6A8GI48)
  (R)-mevalonate + ATP = (R)-5-phosphomevalonate + ADP + H(+) [RHEA:17065]
